Pathway: Selenocompound metabolism - Kwoniella dendrophila
KEGG pathway kep00450
Organism: Kwoniella dendrophila (Eukaryotes > Fungi > Basidiomycetes > Tremellomycetes)
Genes are placed on KEGG's reference pathway by orthology. The organism may not use every step.
Class: Metabolism > Metabolism of other amino acids

[Reactions]
- Selenate => Adenylyl selenate. ATP + Selenate <=> Diphosphate + Adenylyl selenate (R04929, EC 2.7.7.4). Catalysed by sulfate adenylyltransferase: L201_006613 (91097282).
- L-Selenocysteine => L-Selenocystathionine. O-Phosphorylhomoserine + L-Selenocysteine <=> L-Selenocystathionine + Orthophosphate (R04944, EC 2.5.1.48). Catalysed by cystathionine gamma-synthase: L201_002691 (91093363).
- Selenohomocysteine => L-Selenomethionine. Selenohomocysteine + 5-Methyltetrahydropteroyltri-L-glutamate <=> L-Selenomethionine + Tetrahydropteroyltri-L-glutamate (R09365, EC 2.1.1.14). Catalysed by 5-methyltetrahydropteroyltriglutamate--homocysteine methyltransferase: L201_000578 (91091250).
- L-Selenocysteine => L-Selenocystathionine. O-Succinyl-L-homoserine + L-Selenocysteine <=> L-Selenocystathionine + Succinate (R04946, EC 2.5.1.48). Catalysed by cystathionine gamma-synthase: L201_002691.
- Selenite => Hydrogen selenide. Hydrogen selenide + 3 NADP+ + 3 H2O <=> Selenite + 3 NADPH + 5 H+ (R03596, EC 1.8.1.9). Catalysed by thioredoxin reductase (NADPH): L201_005946 (91096616).
- Methylselenic acid => Methaneselenol. 2 NADPH + 2 H+ + Methylselenic acid <=> 2 NADP+ + 2 H2O + Methaneselenol (R09372, EC 1.8.1.9). Catalysed by thioredoxin reductase (NADPH): L201_005946.
